# Valine, leucine and isoleucine biosynthesis - Wielerella bovis
KEGG pathway wbo00290
Organism: Wielerella bovis (Prokaryotes > Bacteria > Betaproteobacteria > Wielerella)
The steps and any description are KEGG's general ones. This genome's genes are matched to them by orthology.
Class: Metabolism > Amino acid metabolism

Valine/isoleucine biosynthesis, pyruvate => valine / 2-oxobutanoate => isoleucine (module M00019, complete in this genome):
(1) Pyruvate => (S)-2-Acetolactate. (S)-2-Acetolactate + CO2 <=> 2 Pyruvate (R00226, EC 2.2.1.6). Catalysed by acetolactate synthase I/II/III large subunit: ilvB (MIS45_06295); acetolactate synthase I/III small subunit: ilvN (MIS45_06290).
(2) (S)-2-Acetolactate <=> 3-Hydroxy-3-methyl-2-oxobutanoic acid (R05071, EC 1.1.1.86). Catalysed by ketol-acid reductoisomerase: ilvC (MIS45_05715).
(3) 3-Hydroxy-3-methyl-2-oxobutanoic acid <=> (R)-2,3-Dihydroxy-3-methylbutanoate. (R)-2,3-Dihydroxy-3-methylbutanoate + NADP+ <=> 3-Hydroxy-3-methyl-2-oxobutanoic acid + NADPH + H+ (R04440, EC 1.1.1.86). Catalysed by ketol-acid reductoisomerase: ilvC.
* Alternative to steps 2-3: (S)-2-Acetolactate => (R)-2,3-Dihydroxy-3-methylbutanoate. (R)-2,3-Dihydroxy-3-methylbutanoate + NADP+ <=> (S)-2-Acetolactate + NADPH + H+ (R04439, EC 1.1.1.86). Catalysed by ketol-acid reductoisomerase: ilvC.
(4) (R)-2,3-Dihydroxy-3-methylbutanoate => 3-Methyl-2-oxobutanoic acid. (R)-2,3-Dihydroxy-3-methylbutanoate <=> 3-Methyl-2-oxobutanoic acid + H2O (R04441, EC 4.2.1.9). Catalysed by dihydroxy-acid dehydratase: ilvD (MIS45_01750).
(5) 3-Methyl-2-oxobutanoic acid => L-Valine. L-Valine + 2-Oxoglutarate <=> 3-Methyl-2-oxobutanoic acid + L-Glutamate (R01214, EC 2.6.1.42). Catalysed by branched-chain amino acid aminotransferase: MIS45_08485.
(6) New starting compound: 2-Oxobutanoate => (S)-2-Aceto-2-hydroxybutanoate. Pyruvate + 2-Oxobutanoate <=> (S)-2-Aceto-2-hydroxybutanoate + CO2 (R08648, EC 2.2.1.6). Catalysed by acetolactate synthase I/II/III large subunit: ilvB; acetolactate synthase I/III small subunit: ilvN.
(7) (S)-2-Aceto-2-hydroxybutanoate <=> (R)-3-Hydroxy-3-methyl-2-oxopentanoate (R05069, EC 1.1.1.86). Catalysed by ketol-acid reductoisomerase: ilvC.
(8) (R)-3-Hydroxy-3-methyl-2-oxopentanoate <=> (R)-2,3-Dihydroxy-3-methylpentanoate. (R)-2,3-Dihydroxy-3-methylpentanoate + NADP+ <=> (R)-3-Hydroxy-3-methyl-2-oxopentanoate + NADPH + H+ (R05068, EC 1.1.1.86). Catalysed by ketol-acid reductoisomerase: ilvC.
(9) (R)-2,3-Dihydroxy-3-methylpentanoate => (S)-3-Methyl-2-oxopentanoic acid. (R)-2,3-Dihydroxy-3-methylpentanoate <=> (S)-3-Methyl-2-oxopentanoic acid + H2O (R05070, EC 4.2.1.9). Catalysed by dihydroxy-acid dehydratase: ilvD.
(10) (S)-3-Methyl-2-oxopentanoic acid => L-Isoleucine. L-Isoleucine + 2-Oxoglutarate <=> (S)-3-Methyl-2-oxopentanoic acid + L-Glutamate (R02199, EC 2.6.1.42). Catalysed by branched-chain amino acid aminotransferase: MIS45_08485.

Leucine biosynthesis, 2-oxoisovalerate => 2-oxoisocaproate (module M00432, complete in this genome):
(1) 3-Methyl-2-oxobutanoic acid + Acetyl-CoA => alpha-Isopropylmalate. alpha-Isopropylmalate + CoA <=> Acetyl-CoA + 3-Methyl-2-oxobutanoic acid + H2O (R01213, EC 2.3.3.13). Catalysed by 2-isopropylmalate synthase: MIS45_03030.
(2) alpha-Isopropylmalate <=> (2R,3S)-3-Isopropylmalate. alpha-Isopropylmalate <=> 2-Isopropylmaleate + H2O (R03968, EC 4.2.1.33). Catalysed by 3-isopropylmalate/(R)-2-methylmalate dehydratase large subunit: leuC (MIS45_05905); 3-isopropylmalate/(R)-2-methylmalate dehydratase small subunit: leuD (MIS45_05925). Then: (2R,3S)-3-Isopropylmalate <=> 2-Isopropylmaleate + H2O (R04001, EC 4.2.1.33). Catalysed by 3-isopropylmalate/(R)-2-methylmalate dehydratase large subunit: leuC; 3-isopropylmalate/(R)-2-methylmalate dehydratase small subunit: leuD.
(3) (2R,3S)-3-Isopropylmalate => 4-Methyl-2-oxopentanoate. (2R,3S)-3-Isopropylmalate + NAD+ <=> (2S)-2-Isopropyl-3-oxosuccinate + NADH + H+ (R04426, EC 1.1.1.85). Catalysed by 3-isopropylmalate dehydrogenase: leuB (MIS45_04910). Then: 4-Methyl-2-oxopentanoate + CO2 <=> (2S)-2-Isopropyl-3-oxosuccinate (R01652). Non-enzymatic.

Isoleucine biosynthesis, pyruvate => 2-oxobutanoate (module M00535, partly present):
(1) Pyruvate => (R)-2-Methylmalate. Reaction R07399. No gene is listed for this step.
(2) (R)-2-Methylmalate => 2-Methylmaleate. (R)-2-Methylmalate <=> 2-Methylmaleate + H2O (R03896, EC 4.2.1.35). Catalysed by 3-isopropylmalate/(R)-2-methylmalate dehydratase large subunit: leuC; 3-isopropylmalate/(R)-2-methylmalate dehydratase small subunit: leuD.
(3) 2-Methylmaleate => D-erythro-3-Methylmalate. 2-Methylmaleate + H2O <=> D-erythro-3-Methylmalate (R03898, EC 4.2.1.35). Catalysed by 3-isopropylmalate/(R)-2-methylmalate dehydratase large subunit: leuC; 3-isopropylmalate/(R)-2-methylmalate dehydratase small subunit: leuD.
(4) D-erythro-3-Methylmalate => 2-Oxobutanoate. 2-Oxobutanoate + CO2 + NADH + H+ <=> D-erythro-3-Methylmalate + NAD+ (R00994, EC 1.1.1.85). Catalysed by 3-isopropylmalate dehydrogenase: leuB.

Further reactions:
* L-Threonine => 2-Oxobutanoate. L-Threonine <=> 2-Oxobutanoate + Ammonia (R00996, EC 4.3.1.19). Catalysed by threonine dehydratase: ilvA (MIS45_06450).
* 3-Methyl-2-oxobutanoic acid <=> L-Valine. L-Valine + Pyruvate <=> 3-Methyl-2-oxobutanoic acid + L-Alanine (R01215, EC 2.6.1.66). Catalysed by valine--pyruvate aminotransferase: MIS45_10565.
* L-Leucine <=> 4-Methyl-2-oxopentanoate. L-Leucine + 2-Oxoglutarate <=> 4-Methyl-2-oxopentanoate + L-Glutamate (R01090, EC 2.6.1.42). Catalysed by branched-chain amino acid aminotransferase: MIS45_08485.

Modules complete in this genome:
* Valine/isoleucine biosynthesis, pyruvate => valine / 2-oxobutanoate => isoleucine (M00019)
* Isoleucine biosynthesis, threonine => 2-oxobutanoate => isoleucine (M00570)
* Leucine biosynthesis, 2-oxoisovalerate => 2-oxoisocaproate (M00432)
